MapMan bin: Cell wall organisation > lignin > monolignol conjugation and polymerization > lignin peroxidase
Species: Trochodendron aralioides
Database: MapMan bin assignment (PLAZA 5.0)
Identifier: 21.6.2.3
Parent bin: Cell wall organisation > lignin > monolignol conjugation and polymerization

Genes assigned to this bin (3):
- TAR381G0806
- TAR628G0655
- TAR381G1248
